Gut microbiome atlas model msp_0156: Valine, leucine and isoleucine biosynthesis
Organism: unclassified Parabacteroides (metagenomic species pangenome msp_0156)
13 reactions.
The model file names no subsystems; reactions are grouped by the subsystem or pathway that their identifiers have in BiGG, VMH, KEGG or MetaCyc, so a group may be only a fragment of its pathway.

reaction | equation | compartment | EC | gene rule | PMID
rxn00735 | NADH + CO2 + 2-Oxobutyrate <=> NAD + D-erythro-3-Methylmalate | cytosol | 1.1.1.85 | - | -
rxn02751 | H2O + Citraconate <=> D-erythro-3-Methylmalate | cytosol | - | - | -
3-Carboxy-3-hydroxy-4-methylpentanoate 3-methyl-2-oxobutanoate-lyase | H2O + Acetyl-CoA + 3-Methyl-2-oxobutanoate => CoA + H+ + 2-Isopropylmalate | cytosol | 2.3.3.13, 4.1.3.12 | - | -
2-Isopropylmalate hydro-lyase | 2-Isopropylmalate <=> H2O + 2-Isopropylmaleate | cytosol | 4.2.1.33 | - | -
3-Isopropylmalate hydro-lyase | 3-Isopropylmalate <=> H2O + 2-Isopropylmaleate | cytosol | 4.2.1.33 | - | -
3-Isopropylmalate:NAD+ oxidoreductase | NAD + 3-Isopropylmalate <=> NADH + H+ + 2-isopropyl-3-oxosuccinate | cytosol | 1.1.1.85 | - | -
(R)-2,3-Dihydroxy-3-methylbutanoate:NADP+ oxidoreductase | NADPH + H+ + 2-Oxo-3-hydroxyisovalerate => NADP + 2,3-Dihydroxy-isovalerate | cytosol | 1.1.1.86 | - | -
rxn05109 | H2O + Pyruvate + Acetyl-CoA => CoA + H+ + D-Citramalate | cytosol | 2.3.3.-, 2.3.1.182 | - | -
(R)-2-Methylmalate hydro-lyase | D-Citramalate <=> H2O + Citraconate | cytosol | 4.2.1.35 | - | -
2-aceto-2-hydroxybutanoate synthase | Pyruvate + H+ + 2-Oxobutyrate => CO2 + 2-Aceto-2-hydroxybutanoate | cytosol | 4.1.3.18 | - | -
(S)-2-Aceto-2-hydroxybutanoate:NADP+ oxidoreductase (isomerizing) | 2-Aceto-2-hydroxybutanoate <=> (R)-3-Hydroxy-3-methyl-2-oxopentanoate | cytosol | 1.1.1.86, 5.4.99.3 | - | -
(R)-2,3-Dihydroxy-3-methylpentanoate:NADP+ oxidoreductase | NADPH + H+ + (R)-3-Hydroxy-3-methyl-2-oxopentanoate => NADP + 2,3-Dihydroxy-3-methylvalerate | cytosol | 1.1.1.86 | - | -
(R)-2,3-Dihydroxy-3-methylpentanoate hydro-lyase | 2,3-Dihydroxy-3-methylvalerate => H2O + 3MOP | cytosol | 4.2.1.9 | - | -